Organism: Ananas comosus
Source: PineappleCyc enzyme list, placed on PMN pathways by enzyme name (computationally predicted pathway/genome database)

Reaction steps:
1. methylglyoxal + glutathione => (R)-S-lactoylglutathione (EC 4.4.1.5)
   enzyme: glyoxalase I, encoded by Aco012991, Aco008873, Aco005189, Aco029375, Aco004429, Aco014843
   follows step 2
2. (R)-S-lactoylglutathione + H2O => H+ + glutathione + (R)-lactate (EC 3.1.2.6)
   enzyme: Hydroxyacylglutathione hydrolase, encoded by Aco011159, Aco011390, Aco022988, Aco009242
3. a ubiquinone + (R)-lactate [in] => a ubiquinol + pyruvate [in] (EC 1.1.5.12; location: inner membrane (sensu Gram-negative Bacteria))
   enzyme: D-lactate dehydrogenase (quionone), encoded by Aco005152, Aco002195

Genes (12): Aco012991, Aco008873, Aco005189, Aco029375, Aco004429, Aco014843, Aco011159, Aco011390, Aco022988, Aco009242, Aco005152, Aco002195

This is the pathway methylglyoxal degradation I

Identifier: PWY-5386
Pathway class: Methylglyoxal Detoxification
Linked pathways: pyruvate -> pyruvate decarboxylation to acetyl CoA; methylglyoxal -> L-threonine degradation III (to methylglyoxal)
Evidence in the reference record: experimental

Summary (from the reference record of this pathway):
General Information: The glyoxalase system consists of two enzymes, lactoylglutathione lyase (glyoxalase I, EC 4.4.1.5) and hydroxyacylglutathione hydrolase (glyoxalase II, EC 3.1.2.6) that act coordinately to convert a variety of α-keto aldehydes into hydroxyacids in the presence of glutathione. Glyoxalase I, a Zn(II) or Ni(II) metalloprotein, is capable of forming (2-hydroxyacyl)-glutathione from a variety of α-ketoaldehydes in the presence of glutathione. These glutathione thiolesters are then hydrolyzed by glyoxalase II to form free hydroxyacids and simultaneously regenerate glutathione. The glyoxalase system has been found in all organisms studied to date; however, its exact role in the cell has still not been clearly defined. Although glyoxalase I and II can utilize a number of 2-oxoaldehydes, the primary physiological substrate of the glyoxalase system appears to be methylglyoxal (MG), a cytotoxic compound formed primarily as a byproduct of carbohydrate and lipid metabolism [PMID 2021650, 7213621, 8805566]. MG is both mutagenic and cytotoxic: it reacts with DNA to form modified guanylate residues and interstrand crosslinks; MG also reacts with proteins to form glycosylamine derivatives of arginine and lysine and hemithioacetals with cysteines. Therefore it has been postulated that one of the main roles of the glyoxalase system is the glutathione-based detoxification of MG.
